Terpenoid biosynthesis in Aspergillus pseudotamarii

Class: Secondary metabolite biosynthesis. Proteins placed by automatic annotation (unreviewed entries).

Member: 4-hydroxybenzoate polyprenyltransferase (EC 2.5.1.39). Genes: BDV38DRAFT_261595 (A0A5N6SCH1)
  an all-trans-polyprenyl diphosphate + 4-hydroxybenzoate = a 4-hydroxy-3-(all-trans-polyprenyl)benzoate + diphosphate [RHEA:44504]
